A KEGG organism pathway
Organism: Caproicibacter fermentans (Prokaryotes > Bacteria > Clostridia > Caproicibacter)
The steps and any description are KEGG's general ones. This genome's genes are matched to them by orthology.

[Reactions]
* Nitrogen => Ammonia. 16 ATP + Nitrogen + 8 Reduced ferredoxin + 8 H+ + 16 H2O <=> 16 Orthophosphate + 16 ADP + 8 Oxidized ferredoxin + 2 Ammonia + Hydrogen (R05185, EC 1.18.6.1). Catalysed by nitrogenase molybdenum-iron protein alpha chain: HCR03_07050; nitrogenase iron protein NifH: nifH (HCR03_07035); nitrogenase molybdenum-iron protein beta chain: HCR03_07055.
* Carbamoyl phosphate => Carbamate. ATP + Carbamate <=> ADP + Carbamoyl phosphate (R01395, EC 2.7.2.2). Catalysed by carbamate kinase: arcC (HCR03_18925).
* Ammonia => L-Glutamine. ATP + L-Glutamate + Ammonia <=> ADP + Orthophosphate + L-Glutamine (R00253, EC 6.3.1.2). Catalysed by glutamine synthetase: glnA (HCR03_02390), HCR03_15470, glnA (HCR03_15540).
* L-Glutamate <=> Ammonia. L-Glutamate + NADP+ + H2O <=> 2-Oxoglutarate + Ammonia + NADPH + H+ (R00248, EC 1.4.1.13, 1.4.1.4). Catalysed by glutamate dehydrogenase (NADP+): gdhA (HCR03_16860); glutamate synthase (NADPH) small chain: gltA (HCR03_03340).
* L-Glutamine => L-Glutamate. 2 L-Glutamate + NADP+ <=> L-Glutamine + 2-Oxoglutarate + NADPH + H+ (R00114, EC 1.4.1.13). Catalysed by glutamate synthase (NADPH) small chain: gltA.
* Hydroxylamine => Ammonia. Ammonia + NAD+ + H2O <=> Hydroxylamine + NADH + H+ (R00143, EC 1.7.99.1). Catalysed by hydroxylamine reductase: hcp (HCR03_07975), hcp (HCR03_16315).
* 2-Nitropropane => Nitrite. Ethylnitronate + Oxygen + Reduced FMN <=> Acetaldehyde + Nitrite + FMN + H2O (R00025, EC 1.13.12.16). Catalysed by nitronate monooxygenase: HCR03_01285.

[Compounds on the reference map, across all species]
Oxygen; CO2; Ammonia; L-Glutamate; Formate; L-Glutamine; Nitrite; Carbamoyl phosphate; Hydroxylamine; Nitrate; HCO3-; Formamide; Nitric oxide; Nitrogen; Nitrile; Nitrous oxide; Cyanate; Carbamate; Hydrazine; Nitroalkane

This pathway is Nitrogen metabolism - Caproicibacter fermentans.
KEGG pathway cfem00910
Class: Metabolism > Energy metabolism

The biological process of the nitrogen cycle is a complex interplay among different microorganisms catalyzing different reactions, where nitrogen is found in various oxidation states ranging from +5 in nitrate to -3 in ammonia. The core nitrogen cycle involves four reduction pathways and two oxidation pathways. Nitrogen fixation is the process of reducing atmospheric molecular nitrogen to ammonia, a biologically useful reduced form incorporated into amino acids and other vital compounds. The ability of fixing atmospheric nitrogen by the nitrogenase enzyme complex is present in restricted prokaryotes (diazotrophs). The other reduction pathways are assimilatory nitrate reduction and dissimilatory nitrate reduction both for conversion to ammonia, and denitrification. Denitrification is a respiration in which nitrate or nitrite is reduced as a terminal electron acceptor under low oxygen or anoxic conditions, producing gaseous nitrogen compounds (N2, NO and N2O) to the atmosphere. The two oxidation pathways are nitrification and anaerobic ammonium oxidation (anammox). Nitrification is the oxidation of ammonia (NH3) with oxygen into nitrite followed by the oxidation of nitrite into nitrate. The first step is performed by ammonia-oxidizing microorganisms (e.g., Nitrosomonas and Nitrosococcus) and the second step by nitrite-oxidizing microorganisms (e.g., Nitrobacter). Anammox is a biochemical process of oxidizing ammonium (NH4+) into dinitrogen gas (N2) using nitrite as an electron acceptor. It occurs in the anammoxosome, a membrane bound compartment inside the cytoplasm, of anammox bacteria (e.g., Planctomycetes).

[Modules complete in this genome]
* Nitrogen fixation, nitrogen => ammonia (M00175)

[Related pathways]
* Arginine biosynthesis; Alanine, aspartate and glutamate metabolism; Cyanoamino acid metabolism; Glyoxylate and dicarboxylate metabolism; Methane metabolism; Other carbon fixation pathways
